L-phenylalanine biosynthesis in Paenibacillus lemnae

Class: Amino-acid biosynthesis. Proteins placed by automatic annotation (unreviewed entries).

Sub-pathway: phenylpyruvate from prephenate
Step 1 of 1: prephenate dehydratase (EC 4.2.1.51). Genes: pheA (HII30_05925, A0A848M3H1)
  prephenate + H(+) = 3-phenylpyruvate + CO2 + H2O [RHEA:21648]
